Glycerophospholipid metabolism - Candidatus Desulforudis audaxviator
KEGG pathway dau00564
Organism: Candidatus Desulforudis audaxviator (Prokaryotes > Bacteria > Clostridia > Desulforudis)
Projected from a reference pathway through KEGG orthologs, so not all of it need apply to this organism.
Class: Metabolism > Lipid metabolism

Reactions:
- Phosphatidate => CDP-diacylglycerol. CTP + Phosphatidate <=> Diphosphate + CDP-diacylglycerol (R01799, EC 2.7.7.41). Catalysed by phosphatidate cytidylyltransferase: Daud_0611.
- sn-Glycerol 3-phosphate <=> Glycerone phosphate. sn-Glycerol 3-phosphate + NAD+ <=> Glycerone phosphate + NADH + H+ (R00842, EC 1.1.1.94). Catalysed by glycerol-3-phosphate dehydrogenase (NAD(P)+): Daud_1168.
- 1-Acyl-sn-glycerol 3-phosphate => Phosphatidate. Phosphatidate + CoA <=> 1-Acyl-sn-glycerol 3-phosphate + Acyl-CoA (R02241, EC 2.3.1.51). Catalysed by 1-acyl-sn-glycerol-3-phosphate acyltransferase: Daud_1179, Daud_1727.
- sn-Glycerol 3-phosphate <=> Glycerone phosphate. sn-Glycerol 3-phosphate + NADP+ <=> Glycerone phosphate + NADPH + H+ (R00844, EC 1.1.1.94). Catalysed by glycerol-3-phosphate dehydrogenase (NAD(P)+): Daud_1168.
- sn-Glycerol 3-phosphate => 1-Acyl-sn-glycerol 3-phosphate. Acyl phosphate + sn-Glycerol 3-phosphate <=> 1-Acyl-sn-glycerol 3-phosphate + Orthophosphate (R12241, EC 2.3.1.275). Catalysed by acyl phosphate:glycerol-3-phosphate acyltransferase: Daud_1171.
